Organism: Levilactobacillus parabrevis ATCC 53295. Proteins placed by automatic annotation (unreviewed entries).

Sub-pathway: nicotinate D-ribonucleotide from nicotinate
Step 1 of 1: nicotinate phosphoribosyltransferase (EC 6.3.4.21). Genes: FD07_GL001302 (A0A0R1GX16)
  5-phospho-alpha-D-ribose 1-diphosphate + nicotinate + ATP + H2O = nicotinate beta-D-ribonucleotide + ADP + phosphate + diphosphate [RHEA:36163]

Sub-pathway: deamido-NAD(+) from nicotinate D-ribonucleotide
Step 1 of 1: nicotinate-nucleotide adenylyltransferase (EC 2.7.7.18). Genes: nadD (FD07_GL001432, A0A0R1GUS6)
  nicotinate beta-D-ribonucleotide + ATP + H(+) = deamido-NAD(+) + diphosphate [RHEA:22860]

Sub-pathway: NAD(+) from deamido-NAD(+) (ammonia route)
Step 1 of 1: NAD(+) synthase (EC 6.3.1.5). Genes: nadE (FD07_GL001303, A0A0R1GUI5)
  deamido-NAD(+) + NH4(+) + ATP = AMP + diphosphate + NAD(+) + H(+) [RHEA:21188]

Pathway: NAD(+) biosynthesis (cofactor biosynthesis) in Levilactobacillus parabrevis ATCC 53295.
